Organism: Curtobacterium flaccumfaciens. Proteins placed by automatic annotation (unreviewed entries).

Member: UDP-N-acetylglucosamine diphosphorylase (EC 2.7.7.23); glucosamine-1-phosphate N-acetyltransferase (EC 2.3.1.157). Genes: glmU (EDF64_101363, A0A4R6DNM8)
  N-acetyl-alpha-D-glucosamine 1-phosphate + UTP + H(+) = UDP-N-acetyl-alpha-D-glucosamine + diphosphate [RHEA:13509]
  alpha-D-glucosamine 1-phosphate + acetyl-CoA = N-acetyl-alpha-D-glucosamine 1-phosphate + CoA + H(+) [RHEA:13725]

Pathway: LPS lipid A biosynthesis (bacterial outer membrane biogenesis) in Curtobacterium flaccumfaciens.
